Nitrotoluene degradation in unclassified Dialister (metagenomic species pangenome msp_1375)
Subsystem of Gut microbiome atlas model msp_1375, a genome-scale metabolic model of unclassified Dialister (metagenomic species pangenome msp_1375). It holds 3 reactions.
The model file names no subsystems; reactions are grouped by the subsystem or pathway that their identifiers have in BiGG, VMH, KEGG or MetaCyc, so a group may be only a fragment of its pathway.

- 2 NADPH + 2 H+ + Trinitrotoluene -> H2O + 2 NADP + 4-Hydroxylamino-2,6-dinitrotoluene in the cytosol. rxn07804 (EC 1.-.-.-), no gene assigned.
- 2 NADH + 2 H+ + Trinitrotoluene -> H2O + 2 NAD + 4-Hydroxylamino-2,6-dinitrotoluene in the cytosol. rxn07807 (EC 1.-.-.-), no gene assigned.
- 2 NADH + 2 H+ + Trinitrotoluene <-> H2O + 2 NAD + 2-Hydroxylamino-4,6-dinitrotoluene in the cytosol. rxn07832 (EC 1.-.-.-), no gene assigned.